A KEGG organism pathway
Organism: Drechmeria coniospora (Eukaryotes > Fungi > Ascomycetes > Sordariomycetes)
Projected from a reference pathway through KEGG orthologs, so not all of it need apply to this organism.

Reaction sequence 1 (genes listed for only part of it):
1) GTP => Formamidopyrimidine nucleoside triphosphate. GTP + H2O <=> Formamidopyrimidine nucleoside triphosphate (R00428, EC 3.5.4.16). Catalysed by GTP cyclohydrolase IA: DCS_08084 (63720727).
2) Formamidopyrimidine nucleoside triphosphate => 2,5-Diaminopyrimidine nucleoside triphosphate. Formamidopyrimidine nucleoside triphosphate + H2O <=> 2,5-Diaminopyrimidine nucleoside triphosphate + Formate (R05046, EC 3.5.4.16). Catalysed by GTP cyclohydrolase IA: DCS_08084.
3) 2,5-Diaminopyrimidine nucleoside triphosphate <=> 2,5-Diamino-6-(5'-triphosphoryl-3',4'-trihydroxy-2'-oxopentyl)-amino-4-oxopyrimidine (R05048, EC 3.5.4.16). Catalysed by GTP cyclohydrolase IA: DCS_08084.
4) 2,5-Diamino-6-(5'-triphosphoryl-3',4'-trihydroxy-2'-oxopentyl)-amino-4-oxopyrimidine => 7,8-Dihydroneopterin 3'-triphosphate. 7,8-Dihydroneopterin 3'-triphosphate + H2O <=> 2,5-Diamino-6-(5'-triphosphoryl-3',4'-trihydroxy-2'-oxopentyl)-amino-4-oxopyrimidine (R04639, EC 3.5.4.16). Catalysed by GTP cyclohydrolase IA: DCS_08084.
5) 7,8-Dihydroneopterin 3'-triphosphate => Dihydroneopterin phosphate. Reaction R04638. No gene is listed for this step.
6) Dihydroneopterin phosphate => 7,8-Dihydroneopterin. Reaction R04621. No gene is listed for this step.
* Alternative to steps 5-6: 7,8-Dihydroneopterin 3'-triphosphate => 7,8-Dihydroneopterin. 7,8-Dihydroneopterin 3'-triphosphate + 3 H2O <=> 7,8-Dihydroneopterin + 3 Orthophosphate (R04620, EC 3.1.3.1). Catalysed by alkaline phosphatase: DCS_03737 (63716380); alkaline phosphatase D: DCS_02711 (63715354).
7) 7,8-Dihydroneopterin => 6-(Hydroxymethyl)-7,8-dihydropterin. Reaction R03504. No gene is listed for this step.
8) 6-(Hydroxymethyl)-7,8-dihydropterin => 6-Hydroxymethyl-7,8-dihydropterin diphosphate. ATP + 6-(Hydroxymethyl)-7,8-dihydropterin <=> AMP + 6-Hydroxymethyl-7,8-dihydropterin diphosphate (R03503, EC 2.7.6.3). Catalysed by 2-amino-4-hydroxy-6-hydroxymethyldihydropteridine diphosphokinase / dihydropteroate synthase: DCS_00488 (63713131).
9) From the product of step 7: 6-(Hydroxymethyl)-7,8-dihydropterin => Dihydropteroate. 6-(Hydroxymethyl)-7,8-dihydropterin + 4-Aminobenzoate <=> Dihydropteroate + H2O (R03066, EC 2.5.1.15). Catalysed by 2-amino-4-hydroxy-6-hydroxymethyldihydropteridine diphosphokinase / dihydropteroate synthase: DCS_00488.
10) From the product of step 8: 6-Hydroxymethyl-7,8-dihydropterin diphosphate => Dihydropteroate. 6-Hydroxymethyl-7,8-dihydropterin diphosphate + 4-Aminobenzoate <=> Diphosphate + Dihydropteroate (R03067, EC 2.5.1.15). Catalysed by 2-amino-4-hydroxy-6-hydroxymethyldihydropteridine diphosphokinase / dihydropteroate synthase: DCS_00488.
11) Dihydropteroate => Dihydrofolate. ATP + Dihydropteroate + L-Glutamate <=> ADP + Orthophosphate + Dihydrofolate (R02237, EC 6.3.2.12, 6.3.2.17). Catalysed by folylpolyglutamate synthase: DCS_06124 (63718767), DCS_06125 (63718768); dihydrofolate synthase: DCS_01744 (63714387).
12) Dihydrofolate <=> Tetrahydrofolate. Tetrahydrofolate + NAD+ <=> Dihydrofolate + NADH + H+ (R00936, EC 1.5.1.3). Catalysed by dihydrofolate reductase: DCS_01258 (63713901). Alternatively: Tetrahydrofolate + NADP+ <=> Dihydrofolate + NADPH + H+ (R00939, EC 1.5.1.3). Catalysed by dihydrofolate reductase: DCS_01258.

Reaction sequence 2 (genes listed for only part of it):
1) GTP => (8S)-3',8-Cyclo-7,8-dihydroguanosine 5'-triphosphate. GTP + S-Adenosyl-L-methionine + Reduced acceptor <=> (8S)-3',8-Cyclo-7,8-dihydroguanosine 5'-triphosphate + 5'-Deoxyadenosine + L-Methionine + Acceptor (R09394, EC 4.1.99.22). Catalysed by GTP 3',8-cyclase: DCS_05318 (63717961).
2) (8S)-3',8-Cyclo-7,8-dihydroguanosine 5'-triphosphate => Precursor Z. Reaction R11372. No gene is listed for this step.
3) Precursor Z => Molybdopterin. Precursor Z + 2 Thiocarboxy-[sulfur-carrier protein] <=> Molybdopterin + 2 Sulfur-carrier protein (R09395, EC 2.8.1.12). Catalysed by molybdopterin synthase catalytic subunit: DCS_04921 (63717564).
4) Molybdopterin => Adenylated molybdopterin. ATP + Molybdopterin <=> Diphosphate + Adenylated molybdopterin (R09726, EC 2.7.7.75). Catalysed by gephyrin: DCS_00727 (63713370).
5) Adenylated molybdopterin => Molybdoenzyme molybdenum cofactor. Adenylated molybdopterin + Molybdate <=> Molybdoenzyme molybdenum cofactor + AMP + H2O (R09735, EC 2.10.1.1). Catalysed by gephyrin: DCS_00727.

Further reactions:
* GTP => 2,5-Diamino-6-(5-phospho-D-ribosylamino)pyrimidin-4(3H)-one. GTP + 4 H2O <=> Formate + 2,5-Diamino-6-(5-phospho-D-ribosylamino)pyrimidin-4(3H)-one + 2 Orthophosphate (R00425, EC 3.5.4.25). Catalysed by GTP cyclohydrolase II: DCS_05995 (63718638).
* Dihydrofolate <=> Folate. Dihydrofolate + NAD+ <=> Folate + NADH + H+ (R02235, EC 1.5.1.3). Catalysed by dihydrofolate reductase: DCS_01258.
* Folate => Tetrahydrofolate. Tetrahydrofolate + 2 NAD+ <=> Folate + 2 NADH + 2 H+ (R00937, EC 1.5.1.3). Catalysed by dihydrofolate reductase: DCS_01258.
* Tetrahydrofolate <=> THF-L-glutamate. ATP + Tetrahydrofolate + L-Glutamate <=> ADP + Orthophosphate + THF-L-glutamate (R00942, EC 6.3.2.17). Catalysed by folylpolyglutamate synthase: DCS_06124, DCS_06125.
* Folate => Tetrahydrofolate. Tetrahydrofolate + 2 NADP+ <=> Folate + 2 NADPH + 2 H+ (R00940, EC 1.5.1.3). Catalysed by dihydrofolate reductase: DCS_01258.
* Dihydrofolate <=> Folate. Dihydrofolate + NADP+ <=> Folate + NADPH + H+ (R02236, EC 1.5.1.3). Catalysed by dihydrofolate reductase: DCS_01258.
* 4a-Hydroxytetrahydrobiopterin => Dihydrobiopterin. 4a-Hydroxytetrahydrobiopterin <=> Dihydrobiopterin + H2O (R04734, EC 4.2.1.96). Catalysed by 4a-hydroxytetrahydrobiopterin dehydratase: DCS_00605 (63713248).
* 7,8-Dihydrobiopterin => Tetrahydrobiopterin. Tetrahydrobiopterin + NADP+ <=> 7,8-Dihydrobiopterin + NADPH + H+ (R11765, EC 1.5.1.3). Catalysed by dihydrofolate reductase: DCS_01258.
* Molybdoenzyme molybdenum cofactor => Thio-molybdenum cofactor. Molybdoenzyme molybdenum cofactor + L-Cysteine + Reduced acceptor + H+ <=> Thio-molybdenum cofactor + L-Alanine + H2O + Acceptor (R11583, EC 2.8.1.9). Catalysed by molybdenum cofactor sulfurtransferase: DCS_07488 (63720131).
* Chorismate => 4-Amino-4-deoxychorismate. Chorismate + L-Glutamine <=> 4-Amino-4-deoxychorismate + L-Glutamate (R01716, EC 2.6.1.85). Catalysed by para-aminobenzoate synthetase: DCS_02790 (63715433).
* 4-Amino-4-deoxychorismate => 4-Aminobenzoate. 4-Amino-4-deoxychorismate <=> 4-Aminobenzoate + Pyruvate (R05553, EC 4.1.3.38). Catalysed by 4-amino-4-deoxychorismate lyase: DCS_01660 (63714303), DCS_05341 (63717984).
* THF-polyglutamate <=> THF-polyglutamate. ATP + THF-polyglutamate(n) + L-Glutamate <=> ADP + Orthophosphate + THF-polyglutamate(n+1) (R04241, EC 6.3.2.17). Catalysed by folylpolyglutamate synthase: DCS_06124, DCS_06125.

Name of this pathway: Folate biosynthesis - Drechmeria coniospora
KEGG pathway dcon00790
Class: Metabolism > Metabolism of cofactors and vitamins
